Organism: Chondrus crispus
Source: MapMan bin assignment (Mercator4 X4, Ensembl Plants 39)

Genes assigned to this bin (1):
- rpl28 (50S ribosomal protein L28)

MapMan bin: Protein biosynthesis > organelle translation machineries > plastidial ribosome > large subunit proteome > psRPL28 component
Identifier: 17.6.2.1.24
Parent bin: Protein biosynthesis > organelle translation machineries > plastidial ribosome > large subunit proteome
